Retinol metabolism - Pongo abelii (Sumatran orangutan)
KEGG pathway pon00830
Organism: Pongo abelii (Sumatran orangutan) (Eukaryotes > Animals > Mammals > Primates)
The steps and any description are KEGG's general ones. This genome's genes are matched to them by orthology.
Class: Metabolism > Metabolism of cofactors and vitamins

Reactions:
* beta-Carotene => Retinal. beta-Carotene + Oxygen <=> 2 Retinal (R00032, EC 1.13.11.63). Catalysed by beta-carotene 15,15'-dioxygenase: BCO1 (100454129).
* Retinal => Retinoate. Retinal + NAD+ + H2O <=> Retinoate + NADH + H+ (R02123, EC 1.2.1.36). Catalysed by retinal dehydrogenase: ALDH1A1 (100174688), ALDH1A3 (100452276).
* Retinoate => all-trans-Retinoyl-beta-glucuronide. Retinoate + UDP-glucuronate <=> all-trans-Retinoyl-beta-glucuronide + UDP (R02902, EC 2.4.1.17). Catalysed by glucuronosyltransferase: UGT2B7 (100171521), UGT1A3 (100172533), UGT2A3 (100174202), UGT1A7 (100431382), 100441531, 100442747, 100444573, 100445423, 100446313, UGT2B4 (100446928), 100447519, UGT2A1 (100447782), UGT2B17 (100460599), UGT2B15 (100461334).
* Retinoate => all-trans-18-Hydroxyretinoic acid. Retinoate + [Reduced NADPH---hemoprotein reductase] + Oxygen <=> all-trans-18-Hydroxyretinoic acid + [Oxidized NADPH---hemoprotein reductase] + H2O (R08390, EC 1.14.14.1, 1.14.14.-). Catalysed by cytochrome P450 family 1 subfamily A1: CYP1A1 (100457153); cytochrome P450 family 2 subfamily C: 100449185; cytochrome P450 family 26 subfamily A: CYP26A1 (100435184); cytochrome P450 family 26 subfamily B: CYP26B1 (100446166); cytochrome P450 family 26 subfamily C: CYP26C1 (100434810); cytochrome P450 family 2 subfamily A6: 100457048; cytochrome P450 family 3 subfamily A4: 100436782; cytochrome P450 family 3 subfamily A5: CYP3A5 (100434899); cytochrome P450 family 3 subfamily A7: 100435763, 100436403; cytochrome P450 family 2 subfamily B6: 100457779, 100458142; cytochrome P450 family 2 subfamily C8: CYP2C8 (100447840); cytochrome P450 family 2 subfamily C9: CYP2C9 (100450749); cytochrome P450 family 2 subfamily C18: CYP2C18 (100446370).
* Retinoate => all-trans-5,6-Epoxyretinoic acid. Retinoate + NADPH + H+ + Oxygen <=> all-trans-5,6-Epoxyretinoic acid + NADP+ + H2O (R08391, EC 1.14.14.1, 1.14.14.-). Catalysed by cytochrome P450 family 2 subfamily S1: CYP2S1 (100459240); cytochrome P450 family 2 subfamily A6: 100457048; cytochrome P450 family 3 subfamily A4: 100436782; cytochrome P450 family 3 subfamily A5: CYP3A5; cytochrome P450 family 2 subfamily B6: 100457779, 100458142.
* Retinoate => all-trans-4-Hydroxyretinoic acid. Retinoate + [Reduced NADPH---hemoprotein reductase] + Oxygen <=> all-trans-4-Hydroxyretinoic acid + [Oxidized NADPH---hemoprotein reductase] + H2O (R08392, EC 1.14.14.1, 1.14.14.-). Catalysed by cytochrome P450 family 1 subfamily A1: CYP1A1; cytochrome P450 family 1 subfamily A2: CYP1A2 (100172368); cytochrome P450 family 2 subfamily C: 100449185; cytochrome P450 family 2 subfamily S1: CYP2S1; cytochrome P450 family 2 subfamily W1: CYP2W1 (100446332); cytochrome P450 family 26 subfamily A: CYP26A1; cytochrome P450 family 26 subfamily B: CYP26B1; cytochrome P450 family 26 subfamily C: CYP26C1; cytochrome P450 family 2 subfamily A6: 100457048; cytochrome P450 family 3 subfamily A4: 100436782; cytochrome P450 family 3 subfamily A5: CYP3A5; cytochrome P450 family 3 subfamily A7: 100435763, 100436403; cytochrome P450 family 2 subfamily B6: 100457779, 100458142; cytochrome P450 family 2 subfamily C8: CYP2C8; cytochrome P450 family 2 subfamily C9: CYP2C9; cytochrome P450 family 2 subfamily C18: CYP2C18.
* Retinal => Retinoate. Retinal + Oxygen + H2O <=> Retinoate + Hydrogen peroxide (R02125, EC 1.2.3.1). Catalysed by aldehyde oxidase: AOX4 (100451794), AOX1 (100939468), 129058096.
* 11-cis-Retinal <=> 11-cis-Retinol. 11-cis-Retinol + NAD+ <=> 11-cis-Retinal + NADH + H+ (R03048, EC 1.1.1.315, 1.1.1.-). Catalysed by 11-cis-retinol dehydrogenase / 3alpha-hydroxysteroid dehydrogenase: RDH5 (100437933); retinol dehydrogenase 10: RDH10 (100436275).
* 11-cis-Retinol => 11-cis-Retinyl palmitate. Palmitoyl-CoA + 11-cis-Retinol <=> CoA + 11-cis-Retinyl palmitate (R08381, EC 2.3.1.76). Catalysed by diacylglycerol O-acyltransferase 1: DGAT1 (100453587).
* 11-cis-Retinol => 11-cis-Retinyl palmitate. Palmitoylphosphatidylcholine + 11-cis-Retinol <=> 11-cis-Retinyl palmitate + 2-Acyl-sn-glycero-3-phosphocholine (R08389, EC 2.3.1.135). Catalysed by phosphatidylcholine-retinol O-acyltransferase: LRAT (100432491).
* 11-cis-Retinal <=> 11-cis-Retinol. 11-cis-Retinol + NADP+ <=> 11-cis-Retinal + NADPH + H+ (R08380, EC 1.1.1.-). Catalysed by retinol dehydrogenase 10: RDH10; retinol dehydrogenase 11: RDH11 (100173396).
* 9-cis-Retinol <=> 9-cis-Retinal. 9-cis-Retinol + NAD+ <=> 9-cis-Retinal + NADH + H+ (R08382, EC 1.1.1.315). Catalysed by 11-cis-retinol dehydrogenase / 3alpha-hydroxysteroid dehydrogenase: RDH5.
* 9-cis-Retinal => 9-cis-Retinoic acid. 9-cis-Retinal + Oxygen + H2O <=> 9-cis-Retinoic acid + Hydrogen peroxide (R08384, EC 1.2.3.1). Catalysed by aldehyde oxidase: AOX4, AOX1, 129058096.
* 9-cis-Retinal => 9-cis-Retinoic acid. 9-cis-Retinal + NAD+ + H2O <=> 9-cis-Retinoic acid + NADH + H+ (R08385, EC 1.2.1.36). Catalysed by retinal dehydrogenase: ALDH1A1, ALDH1A3.
* 9-cis-Retinol <=> 9-cis-Retinal. 9-cis-Retinol + NADP+ <=> 9-cis-Retinal + NADPH + H+ (R08383, EC 1.1.1.-). Catalysed by dehydrogenase/reductase SDR family member 4: DHRS4 (100172190); retinol dehydrogenase 11: RDH11; retinol dehydrogenase 12: RDH12 (100444779).
* Retinol <=> Retinal. Retinol + NAD+ <=> Retinal + NADH + H+ (R02124, EC 1.1.1.1, 1.1.1.105). Catalysed by S-(hydroxymethyl)glutathione dehydrogenase / alcohol dehydrogenase: ADH5 (100450815); retinol dehydrogenase / 3alpha-hydroxysteroid dehydrogenase: DHRS9 (100454498); retinol dehydrogenase 16: RDH16 (100461166); 17beta-estradiol 17-dehydrogenase / all-trans-retinol dehydrogenase (NAD+) / 3alpha(17beta)-hydroxysteroid dehydrogenase (NAD+): 100454653, HSD17B6 (100458219); alcohol dehydrogenase 1/7: ADH1A (100172370), 100451932, ADH1B (100452306), ADH7 (100454155); alcohol dehydrogenase 6: ADH6 (100173203); alcohol dehydrogenase 4: ADH4 (100451184); all-trans-retinol dehydrogenase (NAD+): SDR16C5 (100450496); dehydrogenase/reductase SDR family member 7C: DHRS7C (100457892).
* Retinol => Retinyl ester. Acyl-CoA + Retinol <=> CoA + Retinyl ester (R02366, EC 2.3.1.76). Catalysed by diacylglycerol O-acyltransferase 1: DGAT1; diacylglycerol O-acyltransferase 2-like protein 4: AWAT2 (100444717).
* Retinyl ester => Retinol. Retinyl palmitate + H2O <=> Retinol + Hexadecanoic acid (R02368, EC 3.1.1.-). Catalysed by patatin-like phospholipase domain-containing protein 4: PNPLA4 (100442157).
* Retinol <=> Retinyl palmitate. Palmitoyl-CoA + Retinol <=> CoA + Retinyl palmitate (R02367, EC 2.3.1.76). Catalysed by diacylglycerol O-acyltransferase 1: DGAT1; diacylglycerol O-acyltransferase 2-like protein 4: AWAT2.
* Retinol => all-trans-13,14-Dihydroretinol. all-trans-13,14-Dihydroretinol + Acceptor <=> Retinol + Reduced acceptor (R07163, EC 1.3.99.23). Catalysed by all-trans-retinol 13,14-reductase: RETSAT (100433966).
* Retinol <=> Retinal. Retinol + NADP+ <=> Retinal + NADPH + H+ (R08379, EC 1.1.1.300, 1.1.1.-). Catalysed by short-chain dehydrogenase/reductase 3: DHRS3 (100446028); dehydrogenase/reductase SDR family member 4: DHRS4; retinol dehydrogenase 8: RDH8 (100433499); retinol dehydrogenase 10: RDH10; retinol dehydrogenase 11: RDH11; retinol dehydrogenase 12: RDH12; retinol dehydrogenase 13: RDH13 (100443109).
* Retinol => Retinyl ester. Phosphatidylcholine + Retinol <=> 2-Acyl-sn-glycero-3-phosphocholine + Retinyl ester (R08387, EC 2.3.1.135). Catalysed by phosphatidylcholine-retinol O-acyltransferase: LRAT.
* Retinyl ester => 11-cis-Retinol. Retinyl ester + H2O <=> 11-cis-Retinol + Fatty acid (R08388, EC 3.1.1.64). Catalysed by retinoid isomerohydrolase / lutein isomerase: RPE65 (100453879).
* Retinol => all-trans-3,4-Didehydroretinol. Retinol + 2 Reduced adrenal ferredoxin + 2 H+ + Oxygen <=> all-trans-3,4-Didehydroretinol + 2 Oxidized adrenal ferredoxin + 2 H2O (R11952, EC 1.14.19.53). Catalysed by all-trans-retinol 3,4-desaturase: CYP27C1 (100453764).
